A KEGG organism pathway
Organism: Flavobacterium endoglycinae (Prokaryotes > Bacteria > Bacteroidota > Flavobacterium)
The steps and any description are KEGG's general ones. This genome's genes are matched to them by orthology.

## Genes
J0383_01195: acyl-CoA dehydrogenase family protein [K00232; EC 1.3.3.6]
J0383_17600: long-chain fatty acid--CoA ligase [K01897; EC 6.2.1.3]
J0383_08990: mevalonate kinase [K00869; EC 2.7.1.36]
J0383_04325: NADP-dependent isocitrate dehydrogenase [K00031; EC 1.1.1.42]
J0383_04175: hydroxymethylglutaryl-CoA lyase [K01640; EC 4.1.3.4]
J0383_21630: catalase [K03781; EC 1.11.1.6]
J0383_17350: superoxide dismutase family protein [K04565; EC 1.15.1.1]
J0383_02405: superoxide dismutase [K04564; EC 1.15.1.1]
J0383_10515: superoxide dismutase [K04564; EC 1.15.1.1]

The pathway described above: Peroxisome - Flavobacterium endoglycinae
KEGG pathway fen04146
Class: Cellular Processes > Transport and catabolism
